MapMan bin: Protein biosynthesis > organelle machinery > plastidial ribosome > large ribosomal subunit proteome > component psRPL32
Species: Punica granatum
Database: MapMan bin assignment (PLAZA 5.0)
Identifier: 17.7.2.1.27
Parent bin: Protein biosynthesis > organelle machinery > plastidial ribosome > large ribosomal subunit proteome

Genes assigned to this bin (1):
- PGR111G0120
